beta-Alanine metabolism in Schaalia meyeri
Subsystem of 52773.3 (emmamglass/Bacterial_Pathogens_GENRE_Database), a genome-scale metabolic model of Schaalia meyeri. It holds 3 reactions and 3 genes.
The model file names no subsystems; reactions are grouped by the subsystem or pathway that their identifiers have in BiGG, VMH, KEGG or MetaCyc, so a group may be only a fragment of its pathway.
Identifiers like dex:HWD60_13890 are KEGG genes, often of other species, which seem to stand in for this genome's matching genes.

1. 3-Hydroxypropionyl-CoA hydro-lyase, EC 4.2.1.116, 4.2.1.17
   3-Hydroxypropanoyl-CoA ⇌ Acrylyl-CoA + H2O  (cytosol)
   Genes: dex:HWD60_13890

2. L-Aspartate 1-Carboxy-Lyase (Beta-Alanine-Forming), EC 4.1.1.11, 4.1.1.15
   L-Aspartate + H+ → beta-Alanine + CO2  (cytosol)
   Genes: amy:ADJ76_00155

3. Pantoate:Beta-Alanine Ligase (Amp-Forming), EC 6.3.2.1
   ATP + beta-Alanine + Pantoate → PPi + AMP + 2 H+ + PAN  (cytosol)
   Genes: amy:ADJ76_00150